One subsystem of 293424.17 (emmamglass/bacterialvaginosis_interactions), a genome-scale metabolic model of uncultured Gardnerella sp.: 4 reactions and 4 genes.
The model file names no subsystems; reactions are grouped by the subsystem or pathway that their identifiers have in BiGG, VMH, KEGG or MetaCyc, so a group may be only a fragment of its pathway.
Gene identifiers with a prefix, such as gva:HMPREF0424_0607, appear to be sequence matches in KEGG and can belong to other species.

reaction | equation | compartment | EC | gene rule | PMID
NTP:pyruvate O2-phosphotransferase | NTP + Pyruvate <=> NDP + Phosphoenolpyruvate + H+ | cytosol | 2.7.1.40 | gva:HMPREF0424_0607 | -
Phosphoenolpyruvate Carboxylase | H2O + CO2 + Phosphoenolpyruvate <=> Oxaloacetate + Phosphate + H+ | cytosol | 4.1.1.31 | gva:HMPREF0424_0018 | -
Pyruvate Formate Lyase | CoA + Pyruvate <=> Acetyl-CoA + Formate | cytosol | 2.3.1.54 | gvg:HMPREF0421_20633 | -
Glyoxalase Ii | (R)-S-Lactoylglutathione + H2O <=> GSH + D-Lactate + H+ | cytosol | 3.1.2.6 | vpa:VP2295 | -

Genes: gva:HMPREF0424_0607, gva:HMPREF0424_0018, gvg:HMPREF0421_20633, vpa:VP2295

Subsystem: Pyruvate metabolism